Malonyl-CoA biosynthesis in Pseudomonas brassicae

Class: Lipid metabolism. Proteins placed by automatic annotation (unreviewed entries).

Sub-pathway: malonyl-CoA from acetyl-CoA
Step 1 of 1: biotin carboxylase (EC 6.3.4.14). Genes: accC (G3436_25320, A0A6B3NTF4)
  N(6)-biotinyl-L-lysyl-[protein] + hydrogencarbonate + ATP = N(6)-carboxybiotinyl-L-lysyl-[protein] + ADP + phosphate + H(+) [RHEA:13501]
Step 1 of 1: acetyl-CoA carboxytransferase (EC 2.1.3.15). Genes: accA (G3436_21130, A0A6B3P2E5)
  N(6)-carboxybiotinyl-L-lysyl-[protein] + acetyl-CoA = N(6)-biotinyl-L-lysyl-[protein] + malonyl-CoA [RHEA:54728]
